Porphyrin metabolism - Hydrogenimonas thermophila
KEGG pathway htm00860
Organism: Hydrogenimonas thermophila (Prokaryotes > Bacteria > Campylobacterota > Hydrogenimonas)
Derived from the reference map by orthology, which does not show that the pathway is active here.
Class: Metabolism > Metabolism of cofactors and vitamins

Heme biosynthesis, plants and bacteria, glutamate => heme (module M00121, complete in this genome)
(1) L-Glutamate => L-Glutamyl-tRNA(Glu). tRNA(Glu) + L-Glutamate + ATP <=> L-Glutamyl-tRNA(Glu) + Diphosphate + AMP (R05578, EC 6.1.1.17). Catalysed by glutamyl-tRNA synthetase: gltX (RZR91_09075), gltX (RZR91_12720).
(2) L-Glutamyl-tRNA(Glu) => (S)-4-Amino-5-oxopentanoate. L-Glutamyl-tRNA(Glu) + NADPH + H+ <=> (S)-4-Amino-5-oxopentanoate + tRNA(Glu) + NADP+ (R04109, EC 1.2.1.70). Catalysed by glutamyl-tRNA reductase: hemA (RZR91_06200).
(3) (S)-4-Amino-5-oxopentanoate => 5-Aminolevulinate. 5-Aminolevulinate <=> (S)-4-Amino-5-oxopentanoate (R02272, EC 5.4.3.8). Catalysed by glutamate-1-semialdehyde 2,1-aminomutase: hemL (RZR91_08970).
(4) 5-Aminolevulinate => Porphobilinogen. 2 5-Aminolevulinate <=> Porphobilinogen + 2 H2O (R00036, EC 4.2.1.24). Catalysed by porphobilinogen synthase: hemB (RZR91_10330).
(5) Porphobilinogen => Hydroxymethylbilane. 4 Porphobilinogen + H2O <=> Hydroxymethylbilane + 4 Ammonia (R00084, EC 2.5.1.61). Catalysed by hydroxymethylbilane synthase: hemC (RZR91_06220).
(6) Hydroxymethylbilane => Uroporphyrinogen III. Hydroxymethylbilane <=> Uroporphyrinogen III + H2O (R03165, EC 4.2.1.75). Catalysed by uroporphyrinogen-III synthase: RZR91_03380.
(7) Uroporphyrinogen III => Coproporphyrinogen III. Uroporphyrinogen III <=> Coproporphyrinogen III + 4 CO2 (R03197, EC 4.1.1.37). Catalysed by uroporphyrinogen decarboxylase: hemE (RZR91_02525).
(8) Coproporphyrinogen III => Protoporphyrinogen IX. Coproporphyrinogen III + 2 S-Adenosyl-L-methionine <=> Protoporphyrinogen IX + 2 CO2 + 2 L-Methionine + 2 5'-Deoxyadenosine (R06895, EC 1.3.98.3). Catalysed by oxygen-independent coproporphyrinogen III oxidase: hemN (RZR91_10280).
(9) Protoporphyrinogen IX => Protoporphyrin. Protoporphyrinogen IX + 3 Acceptor <=> Protoporphyrin + 3 Reduced acceptor (R12605, EC 1.3.99.-). Catalysed by protoporphyrinogen IX oxidase: hemJ (RZR91_12320).
(10) Protoporphyrin => Heme. Protoporphyrin + Fe2+ <=> Heme + 2 H+ (R00310, EC 4.98.1.1). Catalysed by protoporphyrin/coproporphyrin ferrochelatase: hemH (RZR91_06470).

Cobalamin biosynthesis, anaerobic, uroporphyrinogen III => sirohydrochlorin => cobyrinate a,c-diamide (module M00924, partly present)
(1) Uroporphyrinogen III => Precorrin 2. 2 S-Adenosyl-L-methionine + Uroporphyrinogen III <=> 2 S-Adenosyl-L-homocysteine + Precorrin 2 (R03194, EC 2.1.1.107). Catalysed by uroporphyrin-III C-methyltransferase: cobA (RZR91_03680).
(2) Precorrin 2 => Sirohydrochlorin. Precorrin 2 + NAD+ <=> Sirohydrochlorin + NADH + H+ (R03947, EC 1.3.1.76). Catalysed by precorrin-2 dehydrogenase: RZR91_03700.
(3) Sirohydrochlorin => Cobalt-sirohydrochlorin. Sirohydrochlorin + Cobalt ion <=> Cobalt-sirohydrochlorin + 2 H+ (R05807, EC 4.99.1.3). Catalysed by sirohydrochlorin cobaltochelatase: RZR91_07565.
(4) Cobalt-sirohydrochlorin => Cobalt-factor III. Cobalt-sirohydrochlorin + S-Adenosyl-L-methionine <=> Cobalt-factor III + S-Adenosyl-L-homocysteine (R05808, EC 2.1.1.151). Catalysed by precorrin-2/cobalt-factor-2 C20-methyltransferase: RZR91_07560.
(5) Cobalt-factor III => Cobalt-precorrin 4. S-Adenosyl-L-methionine + Cobalt-factor III + Reduced acceptor <=> S-Adenosyl-L-homocysteine + Cobalt-precorrin 4 + Acceptor (R11580, EC 2.1.1.272). Catalysed by precorrin-3B C17-methyltransferase / cobalt-factor III methyltransferase: RZR91_07520.
(6) Cobalt-precorrin 4 => Cobalt-precorrin 5A. Cobalt-precorrin 4 + S-Adenosyl-L-methionine <=> Cobalt-precorrin 5A + S-Adenosyl-L-homocysteine (R05810, EC 2.1.1.271). Catalysed by precorrin-4/cobalt-precorrin-4 C11-methyltransferase: RZR91_07530.
(7) Cobalt-precorrin 5A => Cobalt-precorrin 5B. Cobalt-precorrin 5A + H2O <=> Cobalt-precorrin 5B + Acetaldehyde (R07772, EC 3.7.1.12). Catalysed by cobalt-precorrin 5A hydrolase: RZR91_07525.
(8) Cobalt-precorrin 5B => Cobalt-precorrin 6. Cobalt-precorrin 5B + S-Adenosyl-L-methionine <=> Cobalt-precorrin 6 + S-Adenosyl-L-homocysteine (R07773, EC 2.1.1.195). Catalysed by cobalt-precorrin-5B (C1)-methyltransferase: cbiD (RZR91_07545).
(9) Cobalt-precorrin 6 => Cobalt-dihydro-precorrin 6. Reaction R05812. No gene is listed for this step.
(10) Cobalt-dihydro-precorrin 6 => Cobalt-precorrin 7. Cobalt-dihydro-precorrin 6 + S-Adenosyl-L-methionine <=> Cobalt-precorrin 7 + S-Adenosyl-L-homocysteine + CO2 (R07774, EC 2.1.1.196). Catalysed by precorrin-6B C5,15-methyltransferase / cobalt-precorrin-6B C5,C15-methyltransferase: cbiT (RZR91_07540).
(11) Cobalt-precorrin 7 => Cobalt-precorrin 8. Cobalt-precorrin 7 + S-Adenosyl-L-methionine <=> Cobalt-precorrin 8 + S-Adenosyl-L-homocysteine (R07775, EC 2.1.1.289). Catalysed by precorrin-6B C5,15-methyltransferase / cobalt-precorrin-6B C5,C15-methyltransferase: cbiT.
(12) Cobalt-precorrin 8 <=> Cobyrinate (R05814, EC 5.4.99.60). Catalysed by precorrin-8X/cobalt-precorrin-8 methylmutase: RZR91_07555.
(13) Cobyrinate => Cob(II)yrinate a,c diamide. Cobyrinate + 2 L-Glutamine + 2 ATP + 2 H2O <=> Cob(II)yrinate a,c diamide + 2 L-Glutamate + 2 ADP + 2 Orthophosphate (R05815, EC 6.3.5.11). Catalysed by cobyrinic acid a,c-diamide synthase: RZR91_07505.

Cobalamin biosynthesis, cobyrinate a,c-diamide => cobalamin (module M00122, partly present)
(1) Cob(II)yrinate a,c diamide => Adenosyl cobyrinate a,c diamide. Reaction R12184. No gene is listed for this step.
(2) Adenosyl cobyrinate a,c diamide => Adenosyl cobyrinate hexaamide. Adenosyl cobyrinate a,c diamide + 4 L-Glutamine + 4 ATP + 4 H2O <=> Adenosyl cobyrinate hexaamide + 4 L-Glutamate + 4 Orthophosphate + 4 ADP (R05225, EC 6.3.5.10). Catalysed by adenosylcobyric acid synthase: RZR91_07475.
(3) Adenosyl cobyrinate hexaamide => Adenosyl cobinamide. ATP + Adenosyl cobyrinate hexaamide + (R)-1-Aminopropan-2-ol <=> ADP + Orthophosphate + Adenosyl cobinamide (R07302, EC 6.3.1.10). Catalysed by adenosylcobinamide-phosphate synthase: cbiB (RZR91_07465).
(4) Adenosyl cobinamide => Adenosyl cobinamide phosphate. Adenosyl cobinamide + ATP <=> Adenosyl cobinamide phosphate + ADP (R05221, EC 2.7.1.156). Catalysed by adenosylcobinamide kinase / adenosylcobinamide-phosphate guanylyltransferase: RZR91_07485. Alternatively: Adenosyl cobinamide + GTP <=> Adenosyl cobinamide phosphate + GDP (R06558, EC 2.7.1.156). Catalysed by adenosylcobinamide kinase / adenosylcobinamide-phosphate guanylyltransferase: RZR91_07485.
Alternative to steps 3-4: Adenosyl cobyrinate hexaamide => Adenosyl cobinamide phosphate. Adenosyl cobyrinate hexaamide + D-1-Aminopropan-2-ol O-phosphate + ATP <=> Adenosyl cobinamide phosphate + ADP + Orthophosphate (R06529, EC 6.3.1.10). Catalysed by adenosylcobinamide-phosphate synthase: cbiB.
(5) Adenosyl cobinamide phosphate => Adenosine-GDP-cobinamide. Adenosyl cobinamide phosphate + GTP <=> Adenosine-GDP-cobinamide + Diphosphate (R05222, EC 2.7.7.62). Catalysed by adenosylcobinamide kinase / adenosylcobinamide-phosphate guanylyltransferase: RZR91_07485.
(6) New starting compound: Dimethylbenzimidazole => N1-(5-Phospho-alpha-D-ribosyl)-5,6-dimethylbenzimidazole. Reaction R04148. No gene is listed for this step.
(7) N1-(5-Phospho-alpha-D-ribosyl)-5,6-dimethylbenzimidazole => alpha-Ribazole. N1-(5-Phospho-alpha-D-ribosyl)-5,6-dimethylbenzimidazole + H2O <=> alpha-Ribazole + Orthophosphate (R04594, EC 3.1.3.73). Catalysed by alpha-ribazole phosphatase: RZR91_07455.
(8) Adenosine-GDP-cobinamide + alpha-Ribazole => Cobamide coenzyme. Cobamide coenzyme + GMP <=> Adenosine-GDP-cobinamide + alpha-Ribazole (R05223, EC 2.7.8.26). Catalysed by adenosylcobinamide-GDP ribazoletransferase: RZR91_07460.

Cobalamin biosynthesis, aerobic, uroporphyrinogen III => precorrin 2 => cobyrinate a,c-diamide (module M00925, partly present)
(1) Uroporphyrinogen III => Precorrin 2. Reaction R03194 (cobA), as in step 1 of module M00924.
(2) Precorrin 2 => Precorrin 3A. S-Adenosyl-L-methionine + Precorrin 2 <=> S-Adenosyl-L-homocysteine + Precorrin 3A + H+ (R03948, EC 2.1.1.130). Catalysed by precorrin-2/cobalt-factor-2 C20-methyltransferase: RZR91_07560.
(3) Precorrin 3A => Precorrin 3B. Reaction R05217. No gene is listed for this step.
(4) Precorrin 3B => Precorrin 4. S-Adenosyl-L-methionine + Precorrin 3B <=> S-Adenosyl-L-homocysteine + Precorrin 4 (R05180, EC 2.1.1.131). Catalysed by precorrin-3B C17-methyltransferase / cobalt-factor III methyltransferase: RZR91_07520.
(5) Precorrin 4 => Precorrin 5. S-Adenosyl-L-methionine + Precorrin 4 <=> S-Adenosyl-L-homocysteine + Precorrin 5 (R05181, EC 2.1.1.133). Catalysed by precorrin-4/cobalt-precorrin-4 C11-methyltransferase: RZR91_07530.
(6) Precorrin 5 => Precorrin 6X. Reaction R05219. No gene is listed for this step.
(7) Precorrin 6X => Precorrin 6Y. Reaction R05150. No gene is listed for this step.
(8) Precorrin 6Y => Precorrin 8X. 2 S-Adenosyl-L-methionine + Precorrin 6Y <=> 2 S-Adenosyl-L-homocysteine + Precorrin 8X + CO2 (R05149, EC 2.1.1.132). Catalysed by precorrin-6B C5,15-methyltransferase / cobalt-precorrin-6B C5,C15-methyltransferase: cbiT.
(9) Precorrin 8X <=> Hydrogenobyrinate (R05177, EC 5.4.99.61). Catalysed by precorrin-8X/cobalt-precorrin-8 methylmutase: RZR91_07555.
(10) Hydrogenobyrinate => Hydrogenobyrinate a,c diamide. Hydrogenobyrinate + 2 L-Glutamine + 2 ATP + 2 H2O <=> Hydrogenobyrinate a,c diamide + 2 Orthophosphate + 2 L-Glutamate + 2 ADP (R05224, EC 6.3.5.9). Catalysed by cobyrinic acid a,c-diamide synthase: RZR91_07505.
(11) Hydrogenobyrinate a,c diamide => Cob(II)yrinate a,c diamide. Reaction R05227. No gene is listed for this step.

Further reactions
Coproporphyrin III => Fe-coproporphyrin III. Fe-coproporphyrin III + 2 H+ <=> Coproporphyrin III + Fe2+ (R11329, EC 4.99.1.9). Catalysed by protoporphyrin/coproporphyrin ferrochelatase: hemH.
Uroporphyrinogen I => Coproporphyrinogen I. Uroporphyrinogen I <=> Coproporphyrinogen I + 4 CO2 (R04972, EC 4.1.1.37). Catalysed by uroporphyrinogen decarboxylase: hemE.
Fe2+ => Fe3+. Oxygen + 4 Fe2+ + 4 H+ <=> 4 Fe3+ + 2 H2O (R00078, EC 1.16.3.1). Catalysed by bacterioferritin: RZR91_04505.
L-Threonine O-3-phosphate => D-1-Aminopropan-2-ol O-phosphate. L-Threonine O-3-phosphate <=> D-1-Aminopropan-2-ol O-phosphate + CO2 (R06530, EC 4.1.1.81). Catalysed by threonine-phosphate decarboxylase: RZR91_07480.

Modules complete in this genome
Heme biosynthesis, plants and bacteria, glutamate => heme (M00121)
